pyruvate fermentation to butanol I in Massilicoli timonensis
Subsystem of SRR22360836_bin.4 (ParkinsonLab/Chicken_microbiome), a genome-scale metabolic model of Massilicoli timonensis. It holds 5 reactions and 2 genes.
The model file names no subsystems; reactions are grouped by the subsystem or pathway that their identifiers have in BiGG, VMH, KEGG or MetaCyc, so a group may be only a fragment of its pathway.

1. Ethanol:NADP+ oxidoreductase (rxn00536_c0), EC 1.1.1.2
   NADP + Ethanol ⇌ H+ + NADPH + Acetaldehyde  (cytosol)
   Genes: k141_104881_1217_2086

2. Glycerol:NADP+ oxidoreductase (rxn00765_c0), EC 1.1.1.21, 1.1.1.139
   NADP + Glycerol ⇌ H+ + NADPH + D-Glyceraldehyde  (cytosol)
   Genes: k141_104881_1217_2086

3. indole-3-ethanol:NADP+ oxidoreductase (rxn01939_c0), EC 1.1.1.2
   NADP + Tryptophol ⇌ H+ + NADPH + Indoleacetaldehyde  (cytosol)
   Genes: k141_104881_1217_2086

4. 6-Hydroxyhexanoate:NADP+ oxidoreductase (rxn03546_c0), EC 1.1.1.2
   NADP + 6-Hydroxyhexanoate ⇌ H+ + NADPH + 6-Oxohexanoate  (cytosol)
   Genes: k141_104881_1217_2086

5. (S)-3-hydroxyacyl-CoA:NAD+ oxidoreductase (rxn04750_c0), EC 1.1.1.157
   H+ + NADH + 3-Oxoadipyl-CoA → NAD + (3S)-3-Hydroxyadipyl-CoA  (cytosol)
   Genes: k141_75208_868_1632